Organism: Medicago truncatula
Source: MapMan bin assignment (PLAZA 5.0)

Genes assigned to this bin (1):
- Medtr5g095530

MapMan bin: Protein modification > phosphorylation > protein aspartate phosphatase superfamily > FCP phosphatase families > subcluster G phosphatase
Identifier: 18.4.26.1.4
Parent bin: Protein modification > phosphorylation > protein aspartate phosphatase superfamily > FCP phosphatase families
